Cationic antimicrobial peptide (CAMP) resistance - Desulfobulbus propionicus
KEGG pathway dpr01503
Organism: Desulfobulbus propionicus (Prokaryotes > Bacteria > Thermodesulfobacteriota > Desulfobulbus)
Derived from the reference map by orthology, which does not show that the pathway is active here.
Class: Human Diseases > Drug resistance: antimicrobial

Interactions and regulation (reference wiring, genes placed by orthology)
- Key: -> activation, -| inhibition, => induced expression, =| repressed expression, --- binding, -+- dissociation, ..> indirect effect, -/- lost interaction, ... state change.
- Despr_0506 [cpxR] => Despr_2650 [amiABC]; Despr_3341 [degP]; Despr_0926 [PPIA]
- Despr_0844 [acrA] group (Despr_0844 [acrA], Despr_1231 [acrA], Despr_1320 [acrA], Despr_3014 [acrA]) --- Despr_0843 [acrB] group (Despr_0843 [acrB], Despr_1232 [acrB], Despr_1321 [acrB], Despr_3015 [acrB])
- the complex of Despr_0844 [acrA] group + Despr_0843 [acrB] group --- Despr_0564 [tolC]/Despr_0845 [tolC]
- Despr_1313 [lpxA] -> KDO2-lipid A

Genes
- Despr_0506: two component transcriptional regulator, winged helix family [K07662]
- Despr_2650: cell wall hydrolase/autolysin [K01448; EC 3.5.1.28]
- Despr_3341: protease Do [K04771; EC 3.4.21.107]
- Despr_0926: Peptidylprolyl isomerase [K03767; EC 5.2.1.8]
- Despr_0844: efflux transporter, RND family, MFP subunit [K03585]
- Despr_1231: efflux transporter, RND family, MFP subunit [K03585]
- Despr_1320: efflux transporter, RND family, MFP subunit [K03585]
- Despr_3014: efflux transporter, RND family, MFP subunit [K03585]
- Despr_0843: acriflavin resistance protein [K18138]
- Despr_1232: transporter, hydrophobe/amphiphile efflux-1 (HAE1) family [K18138]
- Despr_1321: transporter, hydrophobe/amphiphile efflux-1 (HAE1) family [K18138]
- Despr_3015: acriflavin resistance protein [K18138]
- Despr_0564: outer membrane efflux protein [K12340]
- Despr_0845: outer membrane efflux protein [K12340]
- Despr_1313: acyl-(acyl-carrier-protein)--UDP-N-acetylglucosamine O-acyltransferase [K00677; EC 2.3.1.129]
